# Protein biosynthesis > translation elongation > eEF2 mRNA-translocation factor activity > regulatory eEF2 diphthamide-modification > diphthamide synthetase (DPH6)

Organism: Lonicera japonica
Source: MapMan bin assignment (PLAZA 5.0)

Genes assigned to this bin (1):
- Lj2A44T74

Identifier: 17.5.2.2.6
Parent bin: Protein biosynthesis > translation elongation > eEF2 mRNA-translocation factor activity > regulatory eEF2 diphthamide-modification
